Pentose phosphate pathway in Haloflavibacter putidus

Class: Carbohydrate degradation. Proteins placed by automatic annotation (unreviewed entries).

Sub-pathway: D-glyceraldehyde 3-phosphate and beta-D-fructose 6-phosphate from D-ribose 5-phosphate and D-xylulose 5-phosphate (non-oxidative stage)
Step 2 of 3: transaldolase (EC 2.2.1.2). Genes: fsa (FKR84_05330, A0A507ZNK2)
  D-sedoheptulose 7-phosphate + D-glyceraldehyde 3-phosphate = D-erythrose 4-phosphate + beta-D-fructose 6-phosphate [RHEA:17053]
